One subsystem of EMBL GEMs Luminiphilus syltensis NOR5 1B, a genome-scale metabolic model of Luminiphilus syltensis NOR5 1B: 3 reactions and 2 genes.
The model file names no subsystems; reactions are grouped by the subsystem or pathway that their identifiers have in BiGG, VMH, KEGG or MetaCyc, so a group may be only a fragment of its pathway.

reaction | equation | compartment | EC | gene rule | PMID
Glycerate kinase | ATP + (R)-Glycerate => 3-Phospho-D-glycerate + ADP + H+ | cytosol | 2.7.1.31 | WP_009019550.1 | -
Glycolate dehydrogenase (NAD) | Glyoxylate + H+ + Nicotinamide adenine dinucleotide - reduced => Glycolate + Nicotinamide adenine dinucleotide | cytosol | 1.1.1.79 | WP_009019938.1 | -
Glycolate dehydrogenase (NADP) | Glyoxylate + H+ + Nicotinamide adenine dinucleotide phosphate - reduced => Glycolate + Nicotinamide adenine dinucleotide phosphate | cytosol | 1.1.1.79 | WP_009019938.1 | -

Subsystem: Glyoxylate Metabolism